A KEGG organism pathway
Organism: Ictidomys tridecemlineatus (thirteen-lined ground squirrel) (Eukaryotes > Animals > Mammals > Rodents)
Derived from the reference map by orthology, which does not show that the pathway is active here.

[Reaction sequence 1 (genes listed for only part of it)]
1) Heparan sulfate <=> (GlcA)2 (GlcN)1 (GlcNAc)1 (LIdoA)1 (S)4. Heparan sulfate + H2O <=> Heparan sulfate + G13034 (R07811, EC 3.2.1.166, 3.2.1.-). Catalysed by heparanase: Hpse (101968870); heparanase 2: Hpse2 (101961467).
2) (GlcA)2 (GlcN)1 (GlcNAc)1 (LIdoA)1 (S)4 => (GlcA)2 (GlcN)1 (GlcNAc)1 (LIdoA)1 (S)3. G13034 + H2O <=> G13035 + Sulfate (R07812, EC 3.1.6.13). Catalysed by iduronate 2-sulfatase: Ids (101961995).
3) (GlcA)2 (GlcN)1 (GlcNAc)1 (LIdoA)1 (S)3 => (GlcA)2 (GlcN)1 (GlcNAc)1 (S)3. G13035 + H2O <=> G13036 + L-Iduronic acid (R07813, EC 3.2.1.76). Catalysed by L-iduronidase: Idua (101978346).
4) (GlcA)2 (GlcN)1 (GlcNAc)1 (S)3 => (GlcA)2 (GlcN)1 (GlcNAc)1 (S)2. G13036 + H2O <=> G13037 + Sulfate (R07814, EC 3.10.1.1). Catalysed by N-sulfoglucosamine sulfohydrolase: Sgsh (101954755).
5) (GlcA)2 (GlcN)1 (GlcNAc)1 (S)2 => (GlcA)2 (GlcNAc)2 (S)2. Acetyl-CoA + G13037 <=> CoA + G13038 (R07815, EC 2.3.1.78). Catalysed by heparan-alpha-glucosaminide N-acetyltransferase: Hgsnat (101961359).
6) (GlcA)2 (GlcNAc)2 (S)2 => (GlcA)2 (GlcNAc)1 (S)2. G13038 + H2O <=> G13039 + N-Acetyl-D-glucosamine (R07816, EC 3.2.1.50). Catalysed by alpha-N-acetylglucosaminidase: Naglu (101967452).
7) (GlcA)2 (GlcNAc)1 (S)2 => (GlcA)2 (GlcNAc)1 (S)1. Reaction R07817. No gene is listed for this step.
8) (GlcA)2 (GlcNAc)1 (S)1 => (GlcA)1 (GlcNAc)1 (S)1. G13040 + H2O <=> G09660 + D-Glucuronate (R07818, EC 3.2.1.31). Catalysed by beta-glucuronidase: Gusb (101972107).
9) (GlcA)1 (GlcNAc)1 (S)1 => (GlcA)1 (GlcNAc)1. G09660 + H2O <=> G02632 + Sulfate (R07819, EC 3.1.6.14). Catalysed by N-acetylglucosamine-6-sulfatase: Gns (101974489).

[Reaction sequence 2 (genes listed for only part of it)]
1) Keratan sulfate => (Gal)2 (GlcNAc)2 (S)3. Reaction R07805. No gene is listed for this step.
2) (Gal)2 (GlcNAc)2 (S)3 => (Gal)2 (GlcNAc)2 (S)2. G01945 + H2O <=> G01977 + Sulfate (R07806, EC 3.1.6.4). Catalysed by N-acetylgalactosamine-6-sulfatase: Galns (101956007).
3) (Gal)2 (GlcNAc)2 (S)2 => (Gal)1 (GlcNAc)2 (S)2. G01977 + H2O <=> G13073 + D-Galactose (R07807, EC 3.2.1.23). Catalysed by beta-galactosidase: Glb1 (101961768).
4) (Gal)1 (GlcNAc)2 (S)2 => (Gal)1 (GlcNAc)2 (S)1. G13073 + H2O <=> G13074 + Sulfate (R07808, EC 3.1.6.14). Catalysed by N-acetylglucosamine-6-sulfatase: Gns.
5) (Gal)1 (GlcNAc)2 (S)1 => (Gal)1 (GlcNAc)1 (S)1. G13074 + H2O <=> G01391 + N-Acetyl-D-glucosamine (R07809, EC 3.2.1.52). Catalysed by hexosaminidase: Hexa (101960045), Hexb (101960876).
* Alternative to steps 4-5: (Gal)1 (GlcNAc)2 (S)2 => (Gal)1 (GlcNAc)1 (S)1. G13073 + H2O <=> G01391 + N-Acetyl-D-glucosamine 6-sulfate (R07810, EC 3.2.1.52). Catalysed by hexosaminidase: Hexa, Hexb.

[Reaction sequence 3 (genes listed for only part of it)]
1) Dermatan sulfate => (GalNAc)2 (GlcA)1 (LIdoA)1 (S)3. Reaction R07820. No gene is listed for this step.
2) (GalNAc)2 (GlcA)1 (LIdoA)1 (S)3 => (GalNAc)2 (GlcA)1 (LIdoA)1 (S)2. G13041 + H2O <=> G13042 + Sulfate (R07821, EC 3.1.6.13). Catalysed by iduronate 2-sulfatase: Ids.
3) (GalNAc)2 (GlcA)1 (LIdoA)1 (S)2 => (GalNAc)2 (GlcA)1 (S)2. G13042 + H2O <=> G12336 + L-Iduronic acid (R07822, EC 3.2.1.76). Catalysed by L-iduronidase: Idua.
4) (GalNAc)2 (GlcA)1 (S)2 => (GalNAc)2 (GlcA)1 (S)1. G12336 + H2O <=> G13043 + Sulfate (R07823, EC 3.1.6.12). Catalysed by arylsulfatase B: Arsb (101971329).
5) (GalNAc)2 (GlcA)1 (S)1 => DWA-2. G13043 + H2O <=> DWA-2 + N-Acetylgalactosamine (R07824, EC 3.2.1.35). Catalysed by hyaluronoglucosaminidase: Hyal4 (101970770), Hyal3 (101975318), Hyal1 (101975781), Hyal2 (101976055), Spam1 (101976566), 101976844.

[Further reactions]
* (GalNAc)2 (GlcA)1 (S)2 => DWA-2. G12336 + H2O <=> DWA-2 + N-Acetylgalactosamine 4-sulfate (R07825, EC 3.2.1.35). Catalysed by hyaluronoglucosaminidase: Hyal4, Hyal3, Hyal1, Hyal2, Spam1, 101976844.
* Hyaluronic acid => (GlcA)2 (GlcNAc)2. Hyaluronic acid + H2O <=> Hyaluronic acid + G00526 (R10905, EC 3.2.1.35). Catalysed by hyaluronoglucosaminidase: Hyal4, Hyal3, Hyal1, Hyal2, Spam1, 101976844.
* (GlcA)2 (GlcNAc)2 => (GlcA)1 (GlcNAc)2. G00526 + H2O <=> G00711 + D-Glucuronate (R10830, EC 3.2.1.31). Catalysed by beta-glucuronidase: Gusb.

[Compounds on the reference map, across all species]
Dermatan sulfate; Keratan sulfate; Chondroitin 4-sulfate; Heparan sulfate; (GlcA)2 (GlcNAc)2; (GlcA)1 (GlcNAc)2; DWA-2; (Gal)1 (GlcNAc)1 (S)1; (Gal)2 (GlcNAc)2 (S)3; (Gal)2 (GlcNAc)2 (S)2; (GlcA)1 (GlcNAc)1; (GlcA)1 (GlcNAc)1 (S)1; (GlcA)1 (GlcNAc)1; Hyaluronic acid; (GalNAc)2 (GlcA)1 (S)2; (GlcA)2 (GlcN)1 (GlcNAc)1 (LIdoA)1 (S)4; (GlcA)2 (GlcN)1 (GlcNAc)1 (LIdoA)1 (S)3; (GlcA)2 (GlcN)1 (GlcNAc)1 (S)3; (GlcA)2 (GlcN)1 (GlcNAc)1 (S)2; (GlcA)2 (GlcNAc)2 (S)2; (GlcA)2 (GlcNAc)1 (S)2; (GlcA)2 (GlcNAc)1 (S)1; (GalNAc)2 (GlcA)1 (LIdoA)1 (S)3; (GalNAc)2 (GlcA)1 (LIdoA)1 (S)2; (GalNAc)2 (GlcA)1 (S)1; (Gal)1 (GlcNAc)2 (S)2; (Gal)1 (GlcNAc)2 (S)1

Name of this pathway: Glycosaminoglycan degradation - Ictidomys tridecemlineatus (thirteen-lined ground squirrel)
KEGG pathway iti00531
Class: Metabolism > Glycan biosynthesis and metabolism

[Modules complete in this genome]
* Dermatan sulfate degradation (M00076)
* Chondroitin sulfate degradation (M00077)
* Heparan sulfate degradation (M00078)
* Keratan sulfate degradation (M00079)

[Related pathways]
* Glycosaminoglycan biosynthesis - chondroitin sulfate / dermatan sulfate; Glycosaminoglycan biosynthesis - keratan sulfate; Glycosaminoglycan biosynthesis - heparan sulfate / heparin
